plastoquinol-9 biosynthesis I

Organism: Zea mays Oh7B
Source: MaizeGDB_E2P2_Oh7B E2P2 pathway table (computationally predicted pathway/genome database)

Reactions in order:
1. 3-(4-hydroxyphenyl)pyruvate + dioxygen => CO2 + homogentisate (EC 1.13.11.27; 4-HYDROXYPHENYLPYRUVATE-DIOXYGENASE-RXN)
   enzyme: 4-hydroxyphenylpyruvate dioxygenase, encoded by Zm00038ab237460, Zm00038ab311790
2. all-trans-nonaprenyl diphosphate + homogentisate + H+ => 2-methyl-6-all-trans-nonaprenyl-1,4-benzoquinol + CO2 + diphosphate (EC 2.5.1.117; RXN-2761)
   enzyme: homogentisate solanesyltransferase, encoded by Zm00038ab096030, Zm00038ab109900, Zm00038ab249830, Zm00038ab251500, Zm00038ab306430
3. S-adenosyl-L-methionine + 2-methyl-6-all-trans-nonaprenyl-1,4-benzoquinol => plastoquinol-9 + S-adenosyl-L-homocysteine + H+ (EC 2.1.1.295; RXN-2762)
   enzyme: 2-methyl-6-phytyl-1,4-hydroquinone methyltransferase, encoded by Zm00038ab033040

Genes (8): Zm00038ab237460, Zm00038ab311790, Zm00038ab096030, Zm00038ab109900, Zm00038ab249830, Zm00038ab251500, Zm00038ab306430, Zm00038ab033040

Identifier: PWY-1581
Synonyms: plastoquinone biosynthesis I; plastoquinone-9 biosynthesis I; plastoquinol biosynthesis I
Pathway class: Plastoquinol Biosynthesis
Evidence in the reference record: computational, experimental
References: PMID 11959123, 20400515

Summary (from the reference record of this pathway):
Plastoquinone, like ubiquinone, is a benzoquinone electron carrier. Plastoquinone is a member of the photosynthetic electron transport chain and is also a cofactor involved in the desaturation of phytoene in the synthesis of carotenoid, a photosynthetic pigment. It is found in higher plants, cyanobacteria and red, brown and green algae. Plastoquinone was isolated originally in in 1946 from alfalfa, but was not identified at the time. It was rediscovered in 1959 and its structure described in the same year (see [PMID 7022156]). The pathway for the biosynthesis of plastoquinone in plants starts with 3-(4-hydroxyphenyl)pyruvate, which is converted to homogentisate. homogentisate is a branching point in the formation of plastoquinones and tocopherols. The committed step in plastoquinone biosynthesis is condensation of homogentisate and all-trans-nonaprenyl diphosphate, which is catalyzed by homogentisate solanyltransferase. A different enzyme (homogentisate phytyltransferase) catalyzes the condensation of homogentisate with phytyl diphosphate, the committed step for biosynthesis of tocopherols (see vitamin E biosynthesis (tocopherols)). There is some indication that the pathway for plastoquinone biosynthesis in cyanobacteria may be different than that of plants. Inactivation of the cyanobacterial MONOMER-13901, which catalyzes the conversion of 3-(4-hydroxyphenyl)pyruvate to homogentisate, while abolishing tocopherol biosynthesis, had no effect on the synthesis of plastoquinone [PMID 12123828]. This finding suggests that plastoquinone may be synthesized in cyanobacteria by a different pathway. However, such an alternative pathway has not been described.
